Dimethylallyl diphosphate biosynthesis in Ochrobactrum quorumnocens

Class: Isoprenoid biosynthesis. Proteins placed by automatic annotation (unreviewed entries).

Sub-pathway: dimethylallyl diphosphate from (2E)-4-hydroxy-3-methylbutenyl diphosphate
Step 1 of 1: 4-hydroxy-3-methylbut-2-enyl diphosphate reductase (EC 1.17.7.4). Genes: ispH (F3W84_02535, A0A248UGI0)
  dimethylallyl diphosphate + 2 oxidized [2Fe-2S]-[ferredoxin] + H2O = (2E)-4-hydroxy-3-methylbut-2-enyl diphosphate + 2 reduced [2Fe-2S]-[ferredoxin] + 2 H(+) [RHEA:24825]
  isopentenyl diphosphate + 2 oxidized [2Fe-2S]-[ferredoxin] + H2O = (2E)-4-hydroxy-3-methylbut-2-enyl diphosphate + 2 reduced [2Fe-2S]-[ferredoxin] + 2 H(+) [RHEA:24488]
